Galactose metabolism - Spongiibacter sp. IMCC21906
KEGG pathway spoi00052
Organism: Spongiibacter sp. IMCC21906 (Prokaryotes > Bacteria > other Gammaproteobacteria > Spongiibacter)
Genes are placed on KEGG's reference pathway by orthology. The organism may not use every step.
Class: Metabolism > Carbohydrate metabolism

[Reactions]
  UDP-alpha-D-galactose <=> UDP-glucose. UDP-glucose <=> UDP-alpha-D-galactose (R00291, EC 5.1.3.2). Catalysed by UDP-glucose 4-epimerase: IMCC21906_00137.
  alpha-D-Glucose <=> alpha-D-Glucose 6-phosphate. ATP + alpha-D-Glucose <=> ADP + alpha-D-Glucose 6-phosphate (R01786, EC 2.7.1.2). Catalysed by glucokinase: IMCC21906_03036.
  D-Glucose 1-phosphate <=> UDP-glucose. UTP + D-Glucose 1-phosphate <=> Diphosphate + UDP-glucose (R00289, EC 2.7.7.9). Catalysed by UTP--glucose-1-phosphate uridylyltransferase: IMCC21906_00950.
  D-Glucose 1-phosphate <=> alpha-D-Glucose 6-phosphate (R00959, EC 5.4.2.2). Catalysed by phosphomannomutase / phosphoglucomutase: IMCC21906_00289.
